Phosphonate and phosphinate metabolism - Peribacillus frigoritolerans
KEGG pathway pfri00440
Organism: Peribacillus frigoritolerans (Prokaryotes > Bacteria > Bacilli > Peribacillus)
The steps and any description are KEGG's general ones. This genome's genes are matched to them by orthology.
Class: Metabolism > Metabolism of other amino acids

## Reactions
Phosphonoacetaldehyde => Acetaldehyde. Phosphonoacetaldehyde + H2O <=> Acetaldehyde + Orthophosphate (R00747, EC 3.11.1.1). Catalysed by phosphonoacetaldehyde hydrolase: L8956_10760, L8956_19355.
alpha-D-Ribose 1,2-cyclic phosphate 5-phosphate => D-Ribose 2,5-bisphosphate. alpha-D-Ribose 1,2-cyclic phosphate 5-phosphate + H2O <=> D-Ribose 2,5-bisphosphate (R10972, EC 3.1.4.57). Catalysed by phosphoribosyl 1,2-cyclic phosphate 1,2-diphosphodiesterase: L8956_19315.
D-Ribose 2,5-bisphosphate => D-Ribose 5-phosphate. D-Ribose 2,5-bisphosphate + H2O <=> D-Ribose 5-phosphate + Orthophosphate (R10973, EC 3.1.4.57). Catalysed by phosphoribosyl 1,2-cyclic phosphate 1,2-diphosphodiesterase: L8956_19315.
2-Aminoethylphosphonate => Phosphonoacetaldehyde. 2-Aminoethylphosphonate + Pyruvate <=> Phosphonoacetaldehyde + L-Alanine (R04152, EC 2.6.1.37). Catalysed by 2-aminoethylphosphonate-pyruvate transaminase: phnW (L8956_19360).
